N-acetylmuramate degradation in Kribbella voronezhensis

Class: Amino-sugar metabolism. Proteins placed by automatic annotation (unreviewed entries).

Member: N-acetylmuramic acid 6-phosphate etherase (EC 4.2.1.126). Genes: murQ (EV138_4532, A0A4R7TFC6)
  N-acetyl-D-muramate 6-phosphate + H2O = N-acetyl-D-glucosamine 6-phosphate + (R)-lactate [RHEA:26410]
